Organism: Leishmania mexicana MHOM/GT/2001/U1103. Proteins placed by automatic annotation (unreviewed entries).

Member: 2-methoxy-6-polyprenyl-1,4-benzoquinol methylase (EC 2.1.1.201). Genes: LMXM_36_5360 (E9ATX0)
  a 2-methoxy-6-(all-trans-polyprenyl)benzene-1,4-diol + S-adenosyl-L-methionine = a 5-methoxy-2-methyl-3-(all-trans-polyprenyl)benzene-1,4-diol + S-adenosyl-L-homocysteine + H(+) [RHEA:28286]
Member: 3-demethylubiquinol 3-O-methyltransferase (EC 2.1.1.64); polyprenyldihydroxybenzoate methyltransferase (EC 2.1.1.114). Genes: LMXM_34_4250 (E9B6V5)
  a 3-demethylubiquinol + S-adenosyl-L-methionine = a ubiquinol + S-adenosyl-L-homocysteine + H(+) [RHEA:44380]
  a 3-demethylubiquinone + S-adenosyl-L-methionine = a ubiquinone + S-adenosyl-L-homocysteine [RHEA:81215]
  a 3,4-dihydroxy-5-(all-trans-polyprenyl)benzoate + S-adenosyl-L-methionine = a 4-hydroxy-3-methoxy-5-(all-trans-polyprenyl)benzoate + S-adenosyl-L-homocysteine + H(+) [RHEA:44452]
Member: 4-hydroxybenzoate polyprenyltransferase (EC 2.5.1.39). Genes: LMXM_28_1320 (E9AZV1)
  an all-trans-polyprenyl diphosphate + 4-hydroxybenzoate = a 4-hydroxy-3-(all-trans-polyprenyl)benzoate + diphosphate [RHEA:44504]
Member: 3-demethoxyubiquinol 3-hydroxylase (EC 1.14.99.60). Genes: LMXM_08_29_2350 (E9ALI9)
  a 5-methoxy-2-methyl-3-(all-trans-polyprenyl)benzene-1,4-diol + AH2 + O2 = a 3-demethylubiquinol + A + H2O [RHEA:50908]
Member: 4-hydroxy-3-methoxy-5-polyprenylbenzoate decarboxylase (EC 4.1.1.130). Genes: LMXM_09_1430 (E9AMZ5)
  a 4-hydroxy-3-methoxy-5-(all-trans-polyprenyl)benzoate + H(+) = a 2-methoxy-6-(all-trans-polyprenyl)phenol + CO2 [RHEA:81179]
Other members. Genes: LMXM_14_1050 (E9APV1)

Pathway: ubiquinone biosynthesis (cofactor biosynthesis) in Leishmania mexicana MHOM/GT/2001/U1103.
